Citrate cycle (TCA cycle) - Paenibacillus litoralis MBLB4367
KEGG pathway plir00020
Organism: Paenibacillus litoralis MBLB4367 (Prokaryotes > Bacteria > Bacilli > Caryophanales)
Genes are placed on KEGG's reference pathway by orthology. The organism may not use every step.
Only part of this genome's gene assignments is listed here.
Class: Metabolism > Carbohydrate metabolism

Reactions:
* Succinyl-CoA <=> Succinate. ATP + Succinate + CoA <=> ADP + Orthophosphate + Succinyl-CoA (R00405, EC 6.2.1.5). Catalysed by succinyl-CoA synthetase alpha subunit: sucD (ACKGJP_22245); succinyl-CoA synthetase beta subunit: sucC (ACKGJP_22250).
* Fumarate <=> (S)-Malate. (S)-Malate <=> Fumarate + H2O (R01082, EC 4.2.1.2). Catalysed by fumarate hydratase, class II: fumC (ACKGJP_09785).
* Pyruvate => Oxaloacetate. ATP + Pyruvate + HCO3- <=> ADP + Orthophosphate + Oxaloacetate (R00344, EC 6.4.1.1). Catalysed by pyruvate carboxylase: pyc (ACKGJP_21175).
